myricetin gentiobioside biosynthesis

Organism: Zea mays NC358
Source: MaizeGDB_E2P2_NC358 E2P2 pathway table (computationally predicted pathway/genome database)

Reaction steps:
1. myricetin + UDP-α-D-glucose => myricetin 3-O-β-D-glucoside + UDP (EC 2.4.1.91; RXN-13822)
   enzyme: flavonol 3-O-glucosyltransferase, encoded by Zm00037ab057960, Zm00037ab058000, Zm00037ab068580, Zm00037ab071230, Zm00037ab077140, Zm00037ab098220, Zm00037ab098820, Zm00037ab098830, Zm00037ab108480, Zm00037ab187090, Zm00037ab201320, Zm00037ab216880, Zm00037ab248670, Zm00037ab251000, Zm00037ab389690, Zm00037ab389700, Zm00037ab389710, Zm00037ab389750, Zm00037ab437040
2. myricetin 3-O-β-D-glucoside + UDP-α-D-glucose => myricetin 3-O-gentiobioside + UDP + H+ (EC 2.4.1; RXN-13823)
   no enzyme is linked to this step in the database

Genes (19): Zm00037ab057960, Zm00037ab058000, Zm00037ab068580, Zm00037ab071230, Zm00037ab077140, Zm00037ab098220, Zm00037ab098820, Zm00037ab098830, Zm00037ab108480, Zm00037ab187090, Zm00037ab201320, Zm00037ab216880, Zm00037ab248670, Zm00037ab251000, Zm00037ab389690, Zm00037ab389700, Zm00037ab389710, Zm00037ab389750, Zm00037ab437040

Identifier: PWY-7140
Pathway class: Flavonol Biosynthesis
Linked pathways: myricetin -> syringetin biosynthesis
Evidence in the reference record: computational

Summary (from the reference record of this pathway):
Myricetin and its glycosides belong to the subclass of flavonols, which constitute one of the largest groups within the flavonoids and stand out because of the magnitude of modifications on the flavonol core [PMID 17587669] [PMID 16137727]. Glucosylation is an important and regular modification reaction in plant metabolism. The attachment of sugar molecules enables several strategies; it is protective, stabilizing and adds properties such as solubility for transport of molecules tolerance [PMID 10973093]. Flavonols inclusive myricetin and its glucosides are wide spread in the plant kingdom (e.g. [PMID 22279376]) and have a variety of useful pharmacological properties. Myricetin prevents aggregation of amyloids which cause Alzheimer's disease [PMID 22961751] [PMID 22995388] and show antiviral, antibacterial, antiprotozoal, hypoglycemic, anticancer and diuretic activity [PMID 22279376] [PMID 22195992]. Flavonol glucosides, inclusive myricetin glucosides, are involved in flower coloration [PMID 22485167], hence playing a part in developmental processes in plants. Myricetin 3-O-glucosyltransferases [PMID 19733370] and myricetin 3-O-glucoside 1,6-glucosyltransferases [PMID 19561332] [PMID 17940060] are the enzymes catalyzing the formation of myricetin 3-O-gentiobioside via myricetin 3-O-glucoside. Although the glucosyltransferases serve a broader spectrum of flavonoids and phenolics (for example see quercetin gentiotetraside biosynthesis, kaempferol gentiobioside biosynthesis) the observed strict regiospecificity of the glucosyltransferases towards their potential substrates emphasizes a strong preference of flavonoles over other flavonoids or phenolics. The occurrence and physiological role of the various flavonol gentiobiosides remains to be shown.
